Organism: Quercus lobata
Source: MapMan bin assignment (PLAZA 5.0)

Genes assigned to this bin (1):
- QL08p042161

MapMan bin: Protein biosynthesis > organelle machinery > mitochondrial ribosome > large ribosomal subunit proteome > component mtRPL1
Identifier: 17.7.1.1.1
Parent bin: Protein biosynthesis > organelle machinery > mitochondrial ribosome > large ribosomal subunit proteome
